Urea cycle in Phreatobacter aquaticus

Class: Nitrogen metabolism. Proteins placed by automatic annotation (unreviewed entries).

Sub-pathway: L-ornithine and urea from L-arginine
Step 1 of 1: arginase (EC 3.5.3.1). Genes: rocF (E8L99_14415, A0A4D7QLI4)
  L-arginine + H2O = urea + L-ornithine [RHEA:20569]
